Valine, leucine and isoleucine degradation - Methanobacterium subterraneum
KEGG pathway msub00280
Organism: Methanobacterium subterraneum (Prokaryotes > Archaea > Methanobacteriota > Methanobacterium)
Genes are placed on KEGG's reference pathway by orthology. The organism may not use every step.
Class: Metabolism > Amino acid metabolism

Reactions:
L-Leucine <=> 4-Methyl-2-oxopentanoate. L-Leucine + 2-Oxoglutarate <=> 4-Methyl-2-oxopentanoate + L-Glutamate (R01090, EC 2.6.1.42). Catalysed by branched-chain amino acid aminotransferase: BK009_09575.
Enzyme N6-(dihydrolipoyl)lysine => Enzyme N6-(lipoyl)lysine. Enzyme N6-(dihydrolipoyl)lysine + NAD+ <=> Enzyme N6-(lipoyl)lysine + NADH + H+ (R07618, EC 1.8.1.4). Catalysed by dihydrolipoyl dehydrogenase: BK009_11515.
4-Methyl-2-oxopentanoate => 3-Methylbutanoyl-CoA. 4-Methyl-2-oxopentanoate + CoA + 2 Oxidized ferredoxin <=> 3-Methylbutanoyl-CoA + CO2 + 2 Reduced ferredoxin + H+ (R08566, EC 1.2.7.7). Catalysed by 2-oxoisovalerate ferredoxin oxidoreductase alpha subunit: BK009_10650; 2-oxoisovalerate ferredoxin oxidoreductase beta subunit: BK009_10655; 2-oxoisovalerate ferredoxin oxidoreductase delta subunit: BK009_10645.
Acetyl-CoA <=> Acetoacetyl-CoA. 2 Acetyl-CoA <=> CoA + Acetoacetyl-CoA (R00238, EC 2.3.1.9). Catalysed by acetyl-CoA C-acetyltransferase: BK009_01955.
Acetyl-CoA + Acetoacetyl-CoA => (S)-3-Hydroxy-3-methylglutaryl-CoA. (S)-3-Hydroxy-3-methylglutaryl-CoA + CoA <=> Acetyl-CoA + H2O + Acetoacetyl-CoA (R01978, EC 2.3.3.10). Catalysed by hydroxymethylglutaryl-CoA synthase: BK009_01960.
L-Valine <=> 3-Methyl-2-oxobutanoic acid. L-Valine + 2-Oxoglutarate <=> 3-Methyl-2-oxobutanoic acid + L-Glutamate (R01214, EC 2.6.1.42). Catalysed by branched-chain amino acid aminotransferase: BK009_09575.
3-Methyl-2-oxobutanoic acid => 2-Methylpropanoyl-CoA. 3-Methyl-2-oxobutanoic acid + CoA + 2 Oxidized ferredoxin <=> 2-Methylpropanoyl-CoA + CO2 + 2 Reduced ferredoxin + H+ (R07160, EC 1.2.7.7). Catalysed by 2-oxoisovalerate ferredoxin oxidoreductase alpha subunit: BK009_10650; 2-oxoisovalerate ferredoxin oxidoreductase beta subunit: BK009_10655; 2-oxoisovalerate ferredoxin oxidoreductase delta subunit: BK009_10645.
(S)-3-Methyl-2-oxopentanoic acid => (S)-2-Methylbutanoyl-CoA. (S)-3-Methyl-2-oxopentanoic acid + CoA + 2 Oxidized ferredoxin <=> (S)-2-Methylbutanoyl-CoA + CO2 + 2 Reduced ferredoxin + H+ (R08567, EC 1.2.7.7). Catalysed by 2-oxoisovalerate ferredoxin oxidoreductase alpha subunit: BK009_10650; 2-oxoisovalerate ferredoxin oxidoreductase beta subunit: BK009_10655; 2-oxoisovalerate ferredoxin oxidoreductase delta subunit: BK009_10645.
L-Isoleucine <=> (S)-3-Methyl-2-oxopentanoic acid. L-Isoleucine + 2-Oxoglutarate <=> (S)-3-Methyl-2-oxopentanoic acid + L-Glutamate (R02199, EC 2.6.1.42). Catalysed by branched-chain amino acid aminotransferase: BK009_09575.
